MapMan bin: RNA processing > RNA modification > mRNA methylation > adenosine N6-methylation > adenosine N6-methyltransferase complex
Species: Oryza sativa Kitaake
Database: MapMan bin assignment (PLAZA 5.0)
Identifier: 16.5.8.1.1
Parent bin: RNA processing > RNA modification > mRNA methylation > adenosine N6-methylation
Child terms with annotated genes: RNA processing > RNA modification > mRNA methylation > adenosine N6-methylation > adenosine N6-methyltransferase complex > component MTA (1); RNA processing > RNA modification > mRNA methylation > adenosine N6-methylation > adenosine N6-methyltransferase complex > component MTB (3); RNA processing > RNA modification > mRNA methylation > adenosine N6-methylation > adenosine N6-methyltransferase complex > regulatory component FIP37 (1); RNA processing > RNA modification > mRNA methylation > adenosine N6-methylation > adenosine N6-methyltransferase complex > regulatory component VIR (1)

RNA processing > RNA modification > mRNA methylation > adenosine N6-methylation > adenosine N6-methyltransferase complex > component MTA (1):
- OsKitaake02g283400

RNA processing > RNA modification > mRNA methylation > adenosine N6-methylation > adenosine N6-methyltransferase complex > component MTB (3):
OsKitaake01g119400 OsKitaake03g038800 OsKitaake10g116400

RNA processing > RNA modification > mRNA methylation > adenosine N6-methylation > adenosine N6-methyltransferase complex > regulatory component FIP37 (1):
- OsKitaake06g155200

RNA processing > RNA modification > mRNA methylation > adenosine N6-methylation > adenosine N6-methyltransferase complex > regulatory component VIR (1):
- OsKitaake03g230201
